One subsystem of EMBL GEMs Pseudarthrobacter phenanthrenivorans Sphe3, a genome-scale metabolic model of Pseudarthrobacter phenanthrenivorans Sphe3: 6 reactions and 6 genes.
The model file names no subsystems; reactions are grouped by the subsystem or pathway that their identifiers have in BiGG, VMH, KEGG or MetaCyc, so a group may be only a fragment of its pathway.

- L-Lysine + O2 => CO2 + H+ + H2O + 5-Aminopentanamide in the cytosol. Lysine oxygenase (EC 1.13.12.2), encoded by WP_041652620.1.
- H2O + 5-Aminopentanamide => 5-Aminopentanoate + Ammonia in the cytosol. APENTAMAH (EC 3.5.1.30), encoded by WP_013600264.1.
- 2-Oxoglutarate + 5-Aminopentanoate <=> L-Glutamate + 5-Oxopentanoate in the cytosol. 5-aminopentanoate:2-oxoglutarate aminotransferase (EC 2.6.1.48), no gene assigned.
- H2O + Nicotinamide adenine dinucleotide + 5-Oxopentanoate => 2 H+ + Nicotinamide adenine dinucleotide - reduced + Glutarate in the cytosol. Glutarate-semialdehyde:NAD+ oxidoreductase (EC 1.2.1.20), encoded by WP_003804766.1 or WP_013600352.1.
- ATP + Coenzyme A + Glutarate => ADP + Phosphate + Glutaryl-CoA in the cytosol. Glutaryl-CoA synthetase (EC 6.2.1.6), encoded by WP_013602953.1.
- Flavin adenine dinucleotide oxidized + H+ + Glutaryl-CoA => Crotonoyl-CoA + CO2 + Flavin adenine dinucleotide reduced in the cytosol. Glutaryl-CoA dehydrogenase (citosol) (EC 1.3.99.7), encoded by WP_013601893.1.

Genes: WP_013600264.1, WP_013602953.1, WP_013601893.1, WP_041652620.1, WP_003804766.1, WP_013600352.1

Subsystem: Lysine metabolism